EMBL GEMs Maritimibacter alkaliphilus HTCC2654: Alternate Carbon Metabolism
Organism: Maritimibacter alkaliphilus HTCC2654
100 reactions and 84 genes.
The model file names no subsystems; reactions are grouped by the subsystem or pathway that their identifiers have in BiGG, VMH, KEGG or MetaCyc, so a group may be only a fragment of its pathway.

1. 2-dehydro-D-gluconate reductase (NADH)
   H+ + NADH + 2-Dehydro-D-gluconate => D-Gluconate + NAD+  (cytosol)
   Genes: WP_008333778.1

2. 5-dehydro-D-gluconate reductase, EC 1.1.1.69
   5-Dehydro-D-gluconate + H+ + NADPH <=> D-Gluconate + NADP+  (cytosol)
   Genes: WP_008331239.1

3. 2-dehydro-D-gluconate reductase (NADPH), EC 1.1.1.215
   H+ + NADPH + 2-Dehydro-D-gluconate => D-Gluconate + NADP+  (cytosol)
   Genes: WP_008333778.1

4. 2hh24dd hydratase
   H2O + 2-Hydroxyhepta-2-4-dienedioate => 2,4-Dihydroxyhept-2-enedioate  (cytosol)
   Genes: WP_040885864.1

5. 2,4-dihydroxyhept-2-ene-1,7-dioic acid aldolase, EC 4.1.2.52
   2,4-Dihydroxyhept-2-enedioate => Pyruvate + Succinic semialdehyde  (cytosol)
   Genes: WP_008334851.1

6. Methylisocitrate lyase, EC 4.1.3.30
   Methylisocitrate <=> Pyruvate + Succinate  (cytosol)
   Genes: WP_008330115.1

7. 3-oxoacid CoA-transferase (Succinyl-CoA: 3-methylbutanoate)
   Succinyl-CoA + 3-Methylbutanoic acid <=> Succinate + Isovaleryl-CoA  (cytosol)
   Genes: WP_008332055.1

8. 4-methyl-2-oxopentaoate dehydrogenase (ferredoxin)
   4-Methyl-2-oxopentanoate + CoA + Ferredoxin (oxidized form 4:2) <=> CO2 + H+ + Isovaleryl-CoA + Ferredoxin (reduced form 4:2)  (cytosol)

9. Butyraldehyde:ferredoxin oxidoreductase
   Butanal + H2O + Ferredoxin (oxidized form 4:2) <=> Butyrate (n-C4:0) + 3 H+ + Ferredoxin (reduced form 4:2)  (cytosol)

10. Acetyl-CoA:butyrate-CoA transferase, EC 2.8.3.8
   Acetyl-CoA + Butyrate (n-C4:0) => Acetate + Butanoyl-CoA  (cytosol)
   Genes: WP_007803187.1 and WP_040884570.1

11. Propanoyl-CoA: succinate CoA-transferase, EC 2.8.3.1
   Propanoyl-CoA + Succinate => Propionate (n-C3:0) + Succinyl-CoA  (cytosol)
   Genes: WP_008327810.1

12. Acetate-CoA ligase (ADP-forming), EC 6.2.1.13
   ATP + CoA + Propionate (n-C3:0) => ADP + Phosphate + Propanoyl-CoA  (cytosol)
   Genes: WP_008330301.1

13. 2-methylcitrate synthase, EC 2.3.3.5
   H2O + Oxaloacetate + Propanoyl-CoA => 2-Methylcitrate + CoA + H+  (cytosol)

14. 2-methylcitrate dehydratase, EC 4.2.1.79
   2-Methylcitrate => Cis-2-Methylaconitate + H2O  (cytosol)

15. 2-methylisocitrate dehydratase, EC 4.2.1.99
   Cis-2-Methylaconitate + H2O <=> Methylisocitrate  (cytosol)
   Genes: WP_008329936.1 or WP_040884437.1

16. Methylmalonyl-CoA mutase
   Succinyl-CoA => (S)-Methylmalonyl-CoA  (cytosol)
   Genes: WP_008330617.1

17. Methylmalonyl-CoA decarboxylase, EC 4.1.1.9
   H+ + (S)-Methylmalonyl-CoA => CO2 + Propanoyl-CoA  (cytosol)

18. Methylmalonyl-CoA epimerase, EC 5.1.99.1
   (R)-Methylmalonyl-CoA <=> (S)-Methylmalonyl-CoA  (cytosol)
   Genes: WP_008328144.1 or WP_008331319.1

19. Methylmalonyl-CoA mutase, EC 5.4.99.2
   Succinyl-CoA => (R)-Methylmalonyl-CoA  (cytosol)
   Genes: WP_008330617.1

20. 3-hydroxycinnamate hydroxylase, EC 1.14.13.127
   3-hydroxycinnamic acid + H+ + NADH + O2 => 2,3-dihydroxicinnamic acid + H2O + NAD+  (cytosol)
   Genes: WP_040885381.1

21. 2,3-dihydroxycinnamate 1,2-dioxygenase, EC 1.13.11.16
   2,3-dihydroxicinnamic acid + O2 => H+ + 2-hydroxy-6-ketononatrienedioate  (cytosol)

22. 2-hydroxy-6-ketononotrienedioate hydrolase, EC 3.7.1.14
   H2O + 2-hydroxy-6-ketononatrienedioate => Fumarate + H+ + 2-Oxopent-4-enoate  (cytosol)
   Genes: WP_008328379.1

23. 2-oxopent-4-enoate hydratase, EC 4.2.1.80
   H2O + 2-Oxopent-4-enoate => 4-Hydroxy-2-oxopentanoate  (cytosol)
   Genes: WP_040885864.1

24. 4-hydroxy-2-oxopentanoate aldolase, EC 4.1.3.39
   4-Hydroxy-2-oxopentanoate => Acetaldehyde + Pyruvate  (cytosol)

25. Aldehyde dehydrogenase (acetaldehyde, NAD), EC 1.2.1.5
   Acetaldehyde + H2O + NAD+ => Acetate + 2 H+ + NADH  (cytosol)
   Genes: WP_008328507.1 or WP_008330070.1 or WP_008331266.1

26. 3-(3-hydroxy-phenyl)propionate hydroxylase, EC 1.14.13.127
   3-(3-hydroxy-phenyl)propionate + H+ + NADH + O2 => 3-(2,3-Dihydroxyphenyl)propanoate + H2O + NAD+  (cytosol)
   Genes: WP_040885381.1

27. 2,3-dihydroxypheylpropionate 1,2-dioxygenase, EC 1.13.11.16
   3-(2,3-Dihydroxyphenyl)propanoate + O2 => H+ + 2-Hydroxy-6-oxonona-2,4-diene-1,9-dioate  (cytosol)

28. 2-hydroxy-6-ketonona-2,4-dienedioic acid hydrolase, EC 3.7.1.14
   H2O + 2-Hydroxy-6-oxonona-2,4-diene-1,9-dioate => H+ + 2-Oxopent-4-enoate + Succinate  (cytosol)
   Genes: WP_008328379.1

29. Alcohol dehydrogenase (glycerol), EC 1.1.1.72
   D-Glyceraldehyde + H+ + NADH <=> Glycerol + NAD+  (cytosol)
   Genes: WP_008333770.1

30. Glycerol kinase, EC 2.7.1.30
   ATP + Glycerol => ADP + Glycerol 3-phosphate + H+  (cytosol)
   Genes: WP_008335311.1

31. Glycerol-3-phosphate dehydrogenase (NADP), EC 1.1.1.94
   Glycerol 3-phosphate + NADP+ <=> Dihydroxyacetone phosphate + H+ + NADPH  (cytosol)
   Genes: WP_040884847.1 or WP_083783374.1

32. Rhamnulose-1-phosphate aldolase, EC 4.1.2.19
   L-Rhamnulose 1-phosphate <=> Dihydroxyacetone phosphate + L-Lactaldehyde  (cytosol)

33. Lactaldehyde dehydrogenase, EC 1.2.1.22
   H2O + L-Lactaldehyde + NAD+ => 2 H+ + L-Lactate + NADH  (cytosol)
   Genes: WP_008330070.1 or WP_008331266.1 or WP_008333770.1

34. Lacaldehyde reductase (S-propane-1,2-diol forming), EC 1.1.1.77
   H+ + L-Lactaldehyde + NADH <=> (S)-Propane-1,2-diol + NAD+  (cytosol)
   Genes: WP_040885537.1

35. Aldehyde dehydrogenase (phenylacetaldehyde, NAD), EC 1.2.1.5
   H2O + NAD+ + Phenylacetaldehyde <=> 2 H+ + NADH + Phenylacetic acid  (cytosol)
   Genes: WP_008328507.1 or WP_008334090.1

36. Phenylacetate-CoA ligase, EC 6.2.1.30
   ATP + CoA + Phenylacetic acid => AMP + Phenylacetyl-CoA + Diphosphate  (cytosol)
   Genes: WP_008329835.1 or WP_008330032.1

37. Ring 1,2-phenylacetyl-CoA epoxidase (NADPH)
   H+ + NADPH + O2 + Phenylacetyl-CoA => H2O + NADP+ + Ring 1,2-epoxyphenylacetyl-CoA  (cytosol)
   Genes: WP_008329825.1 and WP_008329826.1 and WP_008329827.1 and WP_008331408.1 and WP_040884508.1

38. Ring 1,2-epoxyphenylacetyl-CoA isomerase (oxepin-CoA forming)
   Ring 1,2-epoxyphenylacetyl-CoA <=> 2-oxepin-2(3H)-ylideneacetyl-CoA  (cytosol)
   Genes: WP_008329839.1

39. Oxepin-CoA hydrolase/ 3-oxo-5,6-dehydrosuberyl-CoA semialdehyde dehydrogenase (NADP+)
   2-oxepin-2(3H)-ylideneacetyl-CoA + 2 H2O + NADP+ => 3-oxo-5,6-dehydrosuberyl-CoA + 2 H+ + NADPH  (cytosol)
   Genes: WP_040884511.1

40. 3-oxo-5,6-dehydrosuberyl-CoA thiolase, EC 2.3.1.223
   3-oxo-5,6-dehydrosuberyl-CoA + CoA => 2,3-dehydroadipyl-CoA + Acetyl-CoA  (cytosol)
   Genes: WP_008329824.1 and WP_008329839.1

41. 2,3-dehydroadipyl-CoA hydratase, EC 4.2.1.17
   2,3-dehydroadipyl-CoA + H2O <=> (3S)-3-Hydroxyadipyl-CoA  (cytosol)
   Genes: WP_008334012.1 or WP_008335900.1

42. 3-hydroxyadipyl-CoA dehydrogenase (NAD+), EC 1.1.1.35
   (3S)-3-Hydroxyadipyl-CoA + NAD+ <=> H+ + NADH + 3-Oxoadipyl-CoA  (cytosol)
   Genes: WP_008330116.1 or WP_008335694.1

43. Acetyl-CoA:hexanoate-CoA transferase, EC 2.8.3.8
   Acetyl-CoA + Hexanoate (n-C6:0) => Acetate + Hexanoyl-CoA (n-C6:0CoA)  (cytosol)
   Genes: WP_007803187.1 and WP_040884570.1

44. Aldehyde dehydrogenase (butanal, NAD)
   Butanal + H2O + NAD+ => Butyrate (n-C4:0) + 2 H+ + NADH  (cytosol)
   Genes: WP_008331266.1

45. Allantoate amidohydrolase, EC 3.5.3.9
   Allantoate + 2 H+ + 2 H2O => CO2 + 2 Ammonium + (-)-Ureidoglycolate  (cytosol)
   Genes: WP_008335309.1

46. L-fucose isomerase, EC 5.3.1.3
   D Arabinose <=> D-Ribulose  (cytosol)
   Genes: WP_008332512.1

47. 3,5-cyclic-nucleotide phosphodiesterase
   H2O + Cyclic diguanosine monophosphate => H+ + 5-Phosphoguanylyl(3->5)guanosine  (cytosol)
   Genes: WP_008328662.1 or WP_008328927.1 or WP_008331453.1 or WP_008335227.1 or WP_040884304.1

48. Cytidine hydrolase, EC 3.2.2.8
   Cytidine + H2O => Cytosine + D-Ribose  (cytosol)
   Genes: WP_008328633.1

49. Ribokinase, EC 2.7.1.15
   ATP + D-Ribose => ADP + H+ + Alpha-D-Ribose 5-phosphate  (cytosol)
   Genes: WP_008332515.1

50. Phosphopentomutase, EC 5.4.2, 5.4.2.2, 5.4.2.7
   Alpha-D-Ribose 1-phosphate <=> Alpha-D-Ribose 5-phosphate  (cytosol)
   Genes: WP_008330439.1 or WP_008335148.1

51. Formyl-CoA Transferase, EC 2.8.3.16
   Formyl-CoA + Oxalate <=> Formate + Oxalyl-CoA  (cytosol)
   Genes: WP_008335910.1

52. Glucuronate isomerase (D-glucuronate), EC 5.3.1.12
   D-Glucuronate <=> D-Fructuronate  (cytosol)

53. Mannonate oxidoreductase, EC 1.1.1.57
   D-Mannonate + NAD+ <=> D-Fructuronate + H+ + NADH  (cytosol)
   Genes: WP_008332593.1

54. Hydroxypyruvate isomerase, EC 5.3.1.22
   Hydroxypyruvate <=> 2-Hydroxy-3-oxopropanoate  (cytosol)
   Genes: WP_008331256.1

55. Tartronate semialdehyde reductase, EC 1.1.1.60
   2-Hydroxy-3-oxopropanoate + H+ + NADH <=> (R)-Glycerate + NAD+  (cytosol)
   Genes: WP_008328670.1 or WP_008335904.1

56. Hydroxypyruvate reductase (NADH), EC 1.1.1.81
   H+ + Hydroxypyruvate + NADH => (R)-Glycerate + NAD+  (cytosol)
   Genes: WP_008331880.1 or WP_008333778.1 or WP_008334319.1 or WP_040884633.1

57. Hydroxypyruvate reductase (NADPH), EC 1.1.1.81
   H+ + Hydroxypyruvate + NADPH => (R)-Glycerate + NADP+  (cytosol)
   Genes: WP_008333778.1 or WP_008334319.1

58. L-indonate 5-dehydrogenase (NADP), EC 1.1.1.264
   5-Dehydro-D-gluconate + H+ + NADPH => L-Idonate + NADP+  (cytosol)

59. Ketoinositol reductase
   Myo-Inositol + NADP+ <=> H+ + NADPH + 2-Inosose  (cytosol)
   Genes: WP_027246168.1

60. D-mannonate hydrolyase, EC 4.2.1.8
   D-Mannonate => 2-Dehydro-3-deoxy-D-gluconate + H2O  (cytosol)

61. Phosphoglycolate phosphatase, EC 3.1.3.18
   2-Phosphoglycolate + H2O => Glycolate + Phosphate  (cytosol)
   Genes: WP_008332315.1 or WP_008333557.1 or WP_040885638.1

62. Glycolate oxidase
   Glycolate + Ubiquinone-8 => Glyoxylate + Ubiquinol-8  (cytosol)
   Genes: (WP_008334052.1 and WP_008334059.1) or (WP_008334052.1 and WP_008334059.1 and WP_008334061.1)

63. Glycolate oxidase
   Glycolate + Menaquinone 8 => Glyoxylate + Menaquinol 8  (cytosol)
   Genes: (WP_008334052.1 and WP_008334059.1) or (WP_008334052.1 and WP_008334059.1 and WP_008334061.1)

64. Glycolate oxidase
   2-Demethylmenaquinone 8 + Glycolate => 2-Demethylmenaquinol 8 + Glyoxylate  (cytosol)
   Genes: (WP_008334052.1 and WP_008334059.1) or (WP_008334052.1 and WP_008334059.1 and WP_008334061.1)

65. Phosphomannomutase, EC 5.4.2.8
   D-Mannose 1-phosphate <=> D-Mannose 6-phosphate  (cytosol)
   Genes: WP_008331014.1

66. Mannose-6-phosphate isomerase, EC 5.3.1.8
   D-Mannose 6-phosphate <=> D-Fructose 6-phosphate  (cytosol)

67. Sorbitol-6-phosphate dehydrogenase, EC 1.1.1.140
   NAD+ + D-Sorbitol 6-phosphate <=> D-Fructose 6-phosphate + H+ + NADH  (cytosol)
   Genes: WP_040885602.1

68. Phosphopentomutase 2 (deoxyribose), EC 5.4.2.7
   2-Deoxy-D-ribose 1-phosphate <=> 2-Deoxy-D-ribose 5-phosphate  (cytosol)
   Genes: WP_008335148.1

69. Deoxyribose-phosphate aldolase, EC 4.1.2.4
   2-Deoxy-D-ribose 5-phosphate => Acetaldehyde + Glyceraldehyde 3-phosphate  (cytosol)
   Genes: WP_008331267.1

70. L-rhamnose isomerase, EC 5.3.1.14
   L-Rhamnose <=> L-Rhamnulose  (cytosol)
   Genes: WP_008330871.1

71. Rhamnulokinase, EC 2.7.1.5
   ATP + L-Rhamnulose => ADP + H+ + L-Rhamnulose 1-phosphate  (cytosol)

72. Sucrose hydrolyzing enzyme, EC 3.2.1.48
   H2O + Sucrose => D-Fructose + D-Glucose  (cytosol)
   Genes: WP_085986930.1

73. Hexokinase (D-fructose:ATP), EC 2.7.1.4
   ATP + D-Fructose => ADP + D-Fructose 6-phosphate + H+  (cytosol)
   Genes: WP_008331265.1

74. UDPglucose 4-epimerase, EC 5.1.3.2
   UDPglucose <=> UDPgalactose  (cytosol)
   Genes: WP_008327540.1 or WP_008332513.1

75. UDP-D-glucuronate pyrophosphohydrolase (periplasm)
   H2O + UDP-D-glucuronate => D-Glucuronate 1-phosphate + 2 H+ + UMP  (periplasm)

76. Glucuronate 1-phosphate phosphatase (periplasm)
   D-Glucuronate 1-phosphate + H2O => D-Glucuronate + Phosphate  (periplasm)

77. Uridine hydrolase, EC 3.2.2.3
   H2O + Uridine => D-Ribose + Uracil  (cytosol)
   Genes: WP_008328633.1

78. Xylose isomerase, EC 5.3.1.5
   D-Xylose <=> D-Xylulose  (cytosol)

79. Xylulokinase, EC 2.7.1.17
   ATP + D-Xylulose => ADP + H+ + D-Xylulose 5-phosphate  (cytosol)
   Genes: WP_008332587.1

80. Amylomaltase (maltotriose), EC 2.4.1.25
   Maltose + Maltotriose => D-Glucose + Maltotetraose  (cytosol)
   Genes: WP_008329867.1

81. Amylomaltase (maltotetraose), EC 2.4.1.25
   Maltose + Maltotetraose => D-Glucose + Maltopentaose  (cytosol)
   Genes: WP_008329867.1

82. Amylomaltase (maltopentaose), EC 2.4.1.25
   Maltose + Maltopentaose => D-Glucose + Maltohexaose  (cytosol)
   Genes: WP_008329867.1

83. Amylomaltase (maltohexaose), EC 2.4.1.25
   Maltose + Maltohexaose => D-Glucose + Maltoheptaose  (cytosol)
   Genes: WP_008329867.1

84. Maltodextrin glucosidase (maltoheptaose), EC 3.2.1.20
   H2O + Maltoheptaose => D-Glucose + Maltohexaose  (cytosol)
   Genes: WP_085986930.1

85. Maltodextrin glucosidase (maltohexaose), EC 3.2.1.20
   H2O + Maltohexaose => D-Glucose + Maltopentaose  (cytosol)
   Genes: WP_085986930.1

86. Maltodextrin glucosidase (maltopentaose), EC 3.2.1.74
   H2O + Maltopentaose => D-Glucose + Maltotetraose  (cytosol)
   Genes: WP_085986930.1

87. Maltodextrin glucosidase (maltotetraose)
   H2O + Maltotetraose => D-Glucose + Maltotriose  (cytosol)
   Genes: WP_085986930.1

88. Maltodextrin glucosidase (maltotriose), EC 3.2.1.20
   H2O + Maltotriose => D-Glucose + Maltose  (cytosol)
   Genes: WP_085986930.1

89. Maltose trehalose isomerase, EC 5.4.99.16
   Trehalose <=> Maltose  (cytosol)

90. Maltodextrin phosphorylase (maltopentaose), EC 2.4.1.1
   Maltopentaose + Phosphate <=> D-Glucose 1-phosphate + Maltotetraose  (cytosol)
   Genes: WP_008329875.1

91. Maltodextrin phosphorylase (maltohexaose), EC 2.4.1.1
   Maltohexaose + Phosphate <=> D-Glucose 1-phosphate + Maltopentaose  (cytosol)
   Genes: WP_008329875.1

92. Maltodextrin phosphorylase (maltoheptaose), EC 2.4.1.1
   Maltoheptaose + Phosphate <=> D-Glucose 1-phosphate + Maltohexaose  (cytosol)
   Genes: WP_008329875.1

93. Phosphoglucomutase, EC 5.4.2.5
   D-Glucose 1-phosphate <=> D-Glucose 6-phosphate  (cytosol)
   Genes: WP_008330983.1 or WP_040884891.1

94. Alpha,alpha-trehalose-phosphate synthase (UDP-forming), EC 2.4.1.15
   D-Glucose 6-phosphate + UDPglucose => H+ + Alpha,alpha'-Trehalose 6-phosphate + UDP  (cytosol)
   Genes: WP_008327486.1

95. Trehalose-6-phosphate hydrolase, EC 3.2.1.93
   H2O + Alpha,alpha'-Trehalose 6-phosphate => D-Glucose 6-phosphate + D-Glucose  (cytosol)
   Genes: WP_085986930.1

96. Trehalose-phosphatase, EC 3.1.3.12
   H2O + Alpha,alpha'-Trehalose 6-phosphate => Phosphate + Trehalose  (cytosol)
   Genes: WP_008327487.1

97. Gamma-glutamyl-gamma aminobutyric acid dehydrogenase, EC 1.2.1.-
   Gamma-glutamyl-gamma-butyraldehyde + H2O + NADP+ <=> Gamma-glutamyl-gamma aminobutyric acid + 2 H+ + NADPH  (cytosol)
   Genes: WP_008330070.1

98. Gamma-glutamyl-gamma-aminobutyric acid hydrolase, EC 3.5.1.94
   Gamma-glutamyl-gamma aminobutyric acid + H2O => 4-Aminobutanoate + L-Glutamate  (cytosol)
   Genes: WP_008327842.1

99. Gamma glutamyl putrescine synthase, EC 6.3.1.11
   ATP + L-Glutamate + Putrescine => ADP + Gamma-glutamyl-putrescine + H+ + Phosphate  (cytosol)
   Genes: WP_008335068.1

100. Gamma glutamyl putrescine oxidase
   Gamma-glutamyl-putrescine + H2O + O2 => Gamma-glutamyl-gamma-butyraldehyde + Hydrogen peroxide + Ammonium  (cytosol)
   Genes: WP_083783477.1

Genes: WP_008333778.1, WP_040885864.1, WP_040885381.1, WP_008331239.1, WP_008330301.1, WP_008333770.1, WP_008328507.1, WP_008334090.1, WP_008330070.1, WP_008331266.1, WP_008335309.1, WP_008329867.1, WP_008332512.1, WP_007803187.1, WP_040884570.1, WP_008328662.1, WP_008328927.1, WP_008331453.1, WP_008335227.1, WP_040884304.1, WP_008328633.1, WP_008334012.1, WP_008335900.1, WP_008334851.1, WP_008331267.1, WP_008335910.1, WP_040884847.1, WP_083783374.1, WP_008327842.1, WP_083783477.1, WP_008335068.1, WP_008334052.1, WP_008334059.1, WP_008334061.1, WP_008335311.1, WP_008330116.1, WP_008335694.1, WP_008331265.1, WP_008328379.1, WP_008331256.1, WP_008331880.1, WP_008334319.1, WP_040884633.1, WP_027246168.1, WP_040885537.1, WP_008332593.1, WP_008330115.1, WP_008329936.1, WP_040884437.1, WP_085986930.1, WP_008329875.1, WP_008328144.1, WP_008331319.1, WP_008330617.1, WP_008332055.1, WP_040884511.1, WP_008329824.1, WP_008329839.1, WP_008329825.1, WP_008329826.1, WP_008329827.1, WP_008331408.1, WP_040884508.1, WP_008329835.1, WP_008330032.1, WP_008332315.1, WP_008333557.1, WP_040885638.1, WP_008330983.1, WP_040884891.1, WP_008331014.1, WP_008327810.1, WP_008330439.1, WP_008335148.1, WP_008332515.1, WP_008330871.1, WP_040885602.1, WP_008327487.1, WP_008327486.1, WP_008328670.1, WP_008335904.1, WP_008327540.1, WP_008332513.1, WP_008332587.1